Ribosome 50S subunit in Atopobium oral taxon 416 W9116

Genome GCF_018128285.1 (Actinomycetota); 32 of 33 orthologous groups present.

- RplA, Ribosomal protein L1 (COG0081): J4859_RS01255 (WP_212332037.1, 235 aa)
- RplB, Ribosomal protein L2 (COG0090): J4859_RS02135 (WP_212332393.1, 278 aa)
- RplC, Ribosomal protein L3 (COG0087): J4859_RS02120 (WP_212332387.1, 206 aa)
- RplD, Ribosomal protein L4 (COG0088): J4859_RS02125 (WP_212332389.1, 208 aa)
- RplE, Ribosomal protein L5 (COG0094): J4859_RS02190 (WP_212332410.1, 186 aa)
- RplF, Ribosomal protein L6P/L9E (COG0097): J4859_RS02205 (WP_212332415.1, 179 aa)
- RplI, Ribosomal protein L9 (COG0359): J4859_RS00425 (WP_212331648.1, 183 aa)
- RplJ, Ribosomal protein L10 (COG0244): J4859_RS01260 (WP_212332039.1, 173 aa)
- RplK, Ribosomal protein L11 (COG0080): J4859_RS01250 (WP_212332036.1, 142 aa)
- RplL, Ribosomal protein L7/L12 (COG0222): J4859_RS01265 (WP_212332042.1, 124 aa)
- RplM, Ribosomal protein L13 (COG0102): J4859_RS14200 (WP_212330824.1, 146 aa)
- RplN, Ribosomal protein L14 (COG0093): J4859_RS02170 (WP_212332406.1, 122 aa)
- RplO, Ribosomal protein L15 (COG0200): J4859_RS02225 (WP_212332423.1, 149 aa)
- RplP, Ribosomal protein L16/L10AE (COG0197): J4859_RS02155 (WP_212332403.1, 137 aa)
- RplQ, Ribosomal protein L17 (COG0203): J4859_RS02345 (WP_212332467.1, 175 aa)
- RplR, Ribosomal protein L18 (COG0256): J4859_RS02210 (WP_212332417.1, 122 aa)
- RplS, Ribosomal protein L19 (COG0335): J4859_RS09435 (WP_212329352.1, 114 aa)
- RplT, Ribosomal protein L20 (COG0292): J4859_RS08120 (WP_212328814.1, 119 aa)
- RplU, Ribosomal protein L21 (COG0261): J4859_RS09550 (WP_212329388.1, 102 aa)
- RplV, Ribosomal protein L22 (COG0091): J4859_RS02145 (WP_212332399.1, 118 aa)
- RplW, Ribosomal protein L23 (COG0089): J4859_RS02130 (WP_212332391.1, 105 aa)
- RplX, Ribosomal protein L24 (COG0198): J4859_RS02175 (WP_212332407.1, 105 aa)
- RpmA, Ribosomal protein L27 (COG0211): J4859_RS09545 (WP_212329386.1, 82 aa)
- RpmB, Ribosomal protein L28 (COG0227): J4859_RS07410 (WP_212334775.1, 62 aa)
- RpmC, Ribosomal protein L29 (COG0255): J4859_RS02160 (WP_212332404.1, 71 aa)
- RpmD, Ribosomal protein L30/L7E (COG1841): J4859_RS02220 (WP_212332421.1, 63 aa)
- RpmE, Ribosomal protein L31 (COG0254): J4859_RS15010 (WP_212331191.1, 153 aa)
- RpmF, Ribosomal protein L32 (COG0333): J4859_RS07450 (WP_212334809.1, 59 aa)
- RpmG, Ribosomal protein L33 (COG0267): J4859_RS01230 (WP_212332028.1, 49 aa)
- RpmH, Ribosomal protein L34 (COG0230): J4859_RS00085 (WP_212331531.1, 44 aa)
- RpmI, Ribosomal protein L35 (COG0291): J4859_RS08115 (WP_212328806.1, 65 aa)
- RpmJ, Ribosomal protein L36 (COG0257): J4859_RS02320 (WP_212332459.1, 37 aa)
Not found in this genome: RplY (COG1825)
